PlantSEED subsystem: Choline biosynthesis

Organism: Zea mays. PlantSEED functional roles with their genes and reactions; genes were assigned by protein similarity to curated Arabidopsis enzymes.

Cholinephosphate cytidylyltransferase (EC 2.7.7.15)
  genes: LOC100273724 (GRMZM2G059445_P01), LOC100283945 (GRMZM2G132898_P01), LOC103641255 (GRMZM2G171229_P01), LOC100191152 (GRMZM2G085926_P01)
  CTP + H+ + Phosphocholine <=> PPi + CDPcholine
Diacylglycerol cholinephosphotransferase (EC 2.7.8.2)
  genes: LOC100285552 (GRMZM2G466281_P01), LOC103625689 (GRMZM2G701058_P01)
  CDPcholine + 1,2-Diacyl-sn-glycerol <=> CMP + H+ + Lecithin
Phospholipase D (EC 3.1.4.4)
  genes: GRMZM2G019029_P01, LOC103630082 (GRMZM2G043340_P01), LOC542702 (GRMZM2G054559_P01), LOC103630082 (GRMZM2G438378_P01), LOC100279815 (GRMZM2G442551_P01), LOC100280265 (GRMZM2G179792_P01), LOC100280155 (GRMZM2G061969_P01), GRMZM2G029896_P01, GRMZM2G068097_P01, LOC103630917 (GRMZM2G312438_P02), GRMZM2G413709_P02, LOC100501678 (GRMZM2G133943_P01), GRMZM2G114710_P01, LOC103647630 (GRMZM2G078114_P01), LOC103626543 (GRMZM5G865943_P01), GRMZM2G074272_P01, LOC103647321 (GRMZM2G145944_P01), LOC100217111 (GRMZM2G140811_P01), GRMZM2G433481_P01, LOC103647629 (GRMZM2G108912_P01), LOC103630236 (GRMZM2G066485_P01)
  H2O + Lecithin <=> H+ + Choline + L-PHOSPHATIDATE
Phosphoethanolamine N-methyltransferase (EC 2.1.1.103)
  genes: LOC103651303 (GRMZM2G122296_P01), LOC100383478 (GRMZM2G170400_P01), LOC100282545 (GRMZM2G060886_P02)
  S-Adenosyl-L-methionine + Phosphoethanolamine <=> S-Adenosyl-homocysteine + H+ + N-Methylethanolamine phosphate
  S-Adenosyl-homocysteine + H+ + Phosphocholine => S-Adenosyl-L-methionine + Phosphodimethylethanolamine
  S-Adenosyl-L-methionine + N-Methylethanolamine phosphate <=> S-Adenosyl-homocysteine + H+ + Phosphodimethylethanolamine
L-Serine decarboxylase (EC 4.1.1.-)
  genes: AC217811.3_FGP003, LOC103627258 (GRMZM2G451314_P01)
  L-Serine + H+ => CO2 + Aminoethanol
Ethanolamine kinase (EC 2.7.1.82)
  genes: LOC100193605 (GRMZM2G469409_P03), LOC100280298 (GRMZM2G100333_P01)
  ATP + Aminoethanol <=> ADP + H+ + Phosphoethanolamine

Class: Lipids

MetaCyc pathways covered: choline biosynthesis I; choline biosynthesis II; choline biosynthesis III